Isoleucine Biosynthesis (SMP0403622)

Organism: Escherichia coli 536
Category: Metabolite Pathway / Metabolic
Propagated by homology from SMP0000838

Description
Isoleucine biosynthesis begins with L-threonine from the threonine biosynthesis pathway. L-threonine interacts with threonine dehydratase biosynthetic releasing water, a hydrogen ion and (2Z)-2-aminobut-2-enoate. The latter is isomerized into a 2-iminobutanoate which interacts with water and a hydrogen ion spontaneously, resulting in the release of ammonium and 2-ketobutyric acid. 2-ketobutyric acid reacts with pyruvic acid and hydrogen ions through an acetohydroxybutanoate synthase / acetolactate synthase 2 resulting in carbon dioxide and (S)-2-Aceto-2-hydroxybutanoic acid. (S)-2-Aceto-2-hydroxybutanoic acid is reduced by an NADPH driven acetohydroxy acid isomeroreductase releasing NADP and acetohydroxy acid isomeroreductase. The latter compound is dehydrated by a dihydroxy acid dehydratase resulting in 3-methyl-2-oxovaleric acid. This compound reacts in a reversible reaction with L-glutamic acid through a Branched-chain-amino-acid aminotransferase resulting in oxoglutaric acid and L-isoleucine. L-isoleucine can also be transported into the cytoplasm through two different methods: a branched chain amino acid ABC transporter or a branched chain amino acid transporter BrnQy.

Reactions among these elements
1.  (2Z)-2-aminobut-2-enoate => 2-iminobutanoate
2. 2-iminobutanoate + Water + Hydrogen Ion => Ammonium + 2-Ketobutyric acid
3. 3-Methyl-2-oxovaleric acid <=> 2-Keto-3-methyl-valerate

Proteins
Branched-chain amino acid transport system 2 carrier protein; Threonine dehydratase biosynthetic; Acetolactate synthase isozyme 2 large subunit; Acetolactate synthase isozyme 2 small subunit; Acetolactate synthase isozyme 1 large subunit; Acetolactate synthase isozyme 1 small subunit; Acetolactate synthase isozyme 3 large subunit; Acetolactate synthase isozyme 3 small subunit; Ketol-acid reductoisomerase; Dihydroxy-acid dehydratase; Branched-chain-amino-acid aminotransferase; High-affinity branched-chain amino acid transport ATP-binding protein livF; High-affinity branched-chain amino acid transport ATP-binding protein livG; High-affinity branched-chain amino acid transport system permease protein livH; High-affinity branched-chain amino acid transport system permease protein livM; Leu/Ile/Val-binding protein

Genes in the diagram
brnQ, ilvA, ilvG, ilvM, ilvB, ilvN, ilvI, ilvH, ilvC, ilvD, ilvE, livF, livG, livH, livM, livJ

Compounds and other labels in the diagram
 (2Z)-2-aminobut-2-enoate; (R) 2,3-Dihydroxy-3-methylvalerate; (S)-2-Aceto-2-hydroxybutanoic acid; 2-iminobutanoate; 2-Keto-3-methyl-valerate; 2-Ketobutyric acid; 3-Methyl-2-oxovaleric acid; Adenosine diphosphate; Adenosine triphosphate; Ammonium; Carbon dioxide; Hydrogen Ion; L-Glutamic acid; L-Isoleucine; L-Threonine; NADP; NADPH; Oxoglutaric acid; Phosphate; Pyruvic acid; Sodium; Water

References
PMID 2473940, PMID 3315862, PMID 3550695, PMID 3897211, PMID 1569580, PMID 2989782, PMID 2989781, PMID 7686882, PMID 6308579, PMID 1630901, PMID 9278503, PMID 3003115, PMID 1379743, PMID 7771772, PMID 392469